L-proline degradation into L-glutamate in Pedobacter rhizosphaerae

Class: Amino-acid degradation. Proteins placed by automatic annotation (unreviewed entries).

Sub-pathway: L-glutamate from L-proline
Step 2 of 2: L-glutamate gamma-semialdehyde dehydrogenase (EC 1.2.1.88). Genes: SAMN04488023_11460 (A0A1H9RD55)
  L-glutamate 5-semialdehyde + NAD(+) + H2O = L-glutamate + NADH + 2 H(+) [RHEA:30235]
